δ-carotene biosynthesis

Organism: Zea mays Ky21
Source: MaizeGDB_E2P2_Ky21 E2P2 pathway table (computationally predicted pathway/genome database)

Identifier: PWY-5946
Pathway class: C40 Carotenoid Biosynthesis
Linked pathways: all-trans-lycopene -> trans-lycopene biosynthesis II (oxygenic phototrophs and green sulfur bacteria)
Evidence in the reference record: curator inference

Summary (from the reference record of this pathway):
General information: Carotenoids with cyclic ends are integral constituents of plants, algae and cyanobacteria photosynthetic reaction centers. Animals, including humans, cannot synthesize carotenoids, although they are an essential source of retinoids and vitamin A. These isoprenoids pigments are lipid-soluble and are involved in a variety of functions including: protection against photooxidative stress through energy-dissipation of excess light absorbed by the antenna pigments; light-harvest for photosynthesis; the prominent lutein, as well as zeaxanthin, are involved in the reduction of cataract and macular degeneration; others are exploited as coloring agents in flowers and fruits to attract pollinators (and in industry as food colorant) and agents of seed dispersal; finally they are precursors for the plant growth hormone abscisic acid and vitamin A (for a succinct review of the applications of carotenoids, see [PMID 15012246]). Carotenoids are C40 isoprenoids which consist of eight isoprene units and can be divided in two major groups: carotene and xanthophylls. Carotenes are linear or cyclized hydrocarbons such as lycopene, α-carotene and β-carotene. Xanthophylls are oxygenated derivatives (epoxy, keto or hydroxyl groups) of carotenes; for example: lutein, zeaxanthin. The carotenoid composition varies from species to species; the concentration and composition of xanthophylls are affected by light intensity and the accumulation of specific carotenoids in fruit and flower chromoplasts is a highly, developmentally regulated process [PMID 12232210, 8485401]. Important carotenoids variations are observed during fruit ripening (for review, see [PMID 10205893]). Higher plant chloroplasts typically accumulate lutein, β-carotene, violaxanthin and neoxanthin in the thylakoid membrane-bound photosystems [PMID 1885603]. β-Carotene is generally found in the reaction center where it plays a critical photoprotective role by quenching triplet chlorophyll and singlet oxygen, and can undergo rapid degradation during photooxidation. Adjacent to the reaction centers, in the core complex proteins, β-carotene and lutein can be found [PMID 1885603, 8444169]. Finally, the surrounding antenna complexes contain xanthophylls (lutein, violaxanthin and neoxanthin) [PMID 1885603, 8444169]. In the chromoplasts of ripening fruits and flower petals, and in the chloroplasts of senescing leaves, the carotenoids are found in membranes or in oil bodies or other structures within the stroma. This pathway: An important branch-point in the biosynthesis of carotenoids lies in the cyclization of the linear, pink all-trans-lycopene into carotenes with all-β-, all-ε- or mixed β and ε rings. The cyclization reactions are catalyzed by lycopene β- or ε-cyclases. These cyclases all share a conserved amino acid sequence signature and bind dinucleotides such as FAD and NADP [PMID 8837512], but otherwise share little resemblance. A single cyclization reaction by lycopene ε-cyclase results in the formation of δ-carotene. A second cyclization is performed by lycopene β-cyclase, generating α-carotene. A second cyclization by lycopene ε-cyclase is unlikely, as the ε-cyclase does not seem to be able to add a second ε ring to the monocyclic δ-carotene [PMID 8837512]. It has been postulated that the regulation of ε-cyclase, possibly through control of gene expression, determines xanthophylls composition in leaves and other plant tissues, since its products (δ-carotene) is destined to the α-carotene branch [PMID 10205893].

Reactions in order:
1. all-trans-lycopene => δ-carotene (EC 5.5.1.18; RXN1F-147)
   enzyme: lycopene epsilon-cyclase, encoded by Zm00031ab371490

Genes (1): Zm00031ab371490
